# Bacterial secretion system - Pseudomonas corrugata
KEGG pathway pcg03070
Organism: Pseudomonas corrugata (Prokaryotes > Bacteria > other Gammaproteobacteria > Pseudomonas)
Genes are placed on KEGG's reference pathway by orthology. The organism may not use every step.
Only part of this genome's gene assignments is listed here.
Class: Environmental Information Processing > Membrane transport

Genes:
  secA (AXG94_09275): preprotein translocase subunit SecA [K03070; EC 7.4.2.8]
  AXG94_16945: preprotein translocase subunit SecB [K03071]
  secD (AXG94_20505): preprotein translocase subunit SecD [K03072]
  AXG94_12455: preprotein translocase subunit SecE [K03073]
  AXG94_19425: preprotein translocase subunit SecG [K03075]
  secY (AXG94_12290): preprotein translocase subunit SecY [K03076]
  AXG94_20825: RNA-binding protein [K03106; EC 3.6.5.4]
  AXG94_13675: signal recognition particle-docking protein FtsY [K03110]
  tatA (AXG94_17155): sec-independent protein translocase protein TatA [K03116]
  tatB (AXG94_17150): sec-independent protein translocase protein TatB [K03117]
  AXG94_20500: preprotein translocase subunit YajC [K03210]
  AXG94_15385: membrane protein insertase YidC [K03217]
  AXG94_02855: channel protein TolC [K12340]
  AXG94_17760: channel protein TolC [K12340]
